One subsystem of EMBL GEMs Sharpea azabuensis DSM 18934, a genome-scale metabolic model of Sharpea azabuensis DSM 18934: 12 reactions and 18 genes.
The model file names no subsystems; reactions are grouped by the subsystem or pathway that their identifiers have in BiGG, VMH, KEGG or MetaCyc, so a group may be only a fragment of its pathway.

1. Aspartate kinase, EC 2.7.2.4
   L-Aspartate + ATP ⇌ 4-Phospho-L-aspartate + ADP  (cytosol)
   Genes: T529_RS0101730 or T529_RS0103930 or T529_RS0110320

2. Homoserine dehydrogenase (NADPH), EC 1.1.1.3
   L-Homoserine + Nicotinamide adenine dinucleotide phosphate ⇌ L-Aspartate 4-semialdehyde + H+ + Nicotinamide adenine dinucleotide phosphate - reduced  (cytosol)
   Genes: T529_RS0103925

3. Dihydrodipicolinate synthase
   L-Aspartate 4-semialdehyde + Pyruvate → 2,3-Dihydrodipicolinate + H+ + 2 H2O  (cytosol)
   Genes: dapA

4. Dihydrodipicolinate reductase (NADPH), EC 1.3.1.26
   2,3-Dihydrodipicolinate + H+ + Nicotinamide adenine dinucleotide phosphate - reduced → Nicotinamide adenine dinucleotide phosphate + 2,3,4,5-Tetrahydrodipicolinate  (cytosol)
   Genes: dapB

5. Tetrahydrodipicolinate succinylase, EC 2.3.1.117
   H2O + Succinyl-CoA + 2,3,4,5-Tetrahydrodipicolinate → Coenzyme A + N-Succinyl-2-L-amino-6-oxoheptanedioate  (cytosol)
   Genes: dapD

6. Succinyldiaminopimelate transaminase, EC 2.6.1.17
   2-Oxoglutarate + N-Succinyl-LL-2,6-diaminoheptanedioate ⇌ L-Glutamate + N-Succinyl-2-L-amino-6-oxoheptanedioate  (cytosol)
   Genes: T529_RS0103500 or T529_RS0106535

7. Homoserine kinase, EC 2.7.1.39
   ATP + L-Homoserine → ADP + H+ + O-Phospho-L-homoserine  (cytosol)
   Genes: thrB

8. Threonine synthase, EC 4.2.3.1
   H2O + O-Phospho-L-homoserine → Phosphate + L-Threonine  (cytosol)
   Genes: thrC

9. Succinyl-diaminopimelate desuccinylase, EC 3.5.1.18
   H2O + N-Succinyl-LL-2,6-diaminoheptanedioate → LL-2,6-Diaminoheptanedioate + Succinate  (cytosol)
   Genes: T529_RS0102090 or pepV

10. Diaminopimelate epimerase, EC 5.1.1.7
   LL-2,6-Diaminoheptanedioate ⇌ Meso-2,6-Diaminoheptanedioate  (cytosol)
   Genes: dapF

11. Diaminopimelate decarboxylase, EC 4.1.1.20
   Meso-2,6-Diaminoheptanedioate + H+ → CO2 + L-Lysine  (cytosol)
   Genes: lysA or T529_RS0111000

12. Lysine decarboxylase, EC 4.1.1.18
   H+ + L-Lysine → 1,5-Diaminopentane + CO2  (cytosol)
   Genes: T529_RS0109775 or WP_081823137.1

Subsystem: Threonine and Lysine Metabolism